Cytoskeleton in muscle cells - Pangasianodon hypophthalmus (striped catfish)
KEGG pathway phyp04820
Organism: Pangasianodon hypophthalmus (striped catfish) (Eukaryotes > Animals > Fishes > Siluriformes)
Genes are placed on KEGG's reference pathway by orthology. The organism may not use every step.
Class: Cellular Processes > Cell motility

Genes
* 113525237: AMP deaminase 2-like [K01490; EC 3.5.4.6]
* ampd2b (113531014): AMP deaminase 2 isoform X1 [K01490; EC 3.5.4.6]
* ampd3b (113534372): AMP deaminase 3-like isoform X1 [K01490; EC 3.5.4.6]
* ampd1 (113535013): AMP deaminase 1 isoform X1 [K01490; EC 3.5.4.6]
* ampd3a (113536744): AMP deaminase 3 [K01490; EC 3.5.4.6]
* atp1a1b (113524226): sodium/potassium-transporting ATPase subunit alpha-1 [K01539; EC 7.2.2.13]
* atp1a2a (113533230): sodium/potassium-transporting ATPase subunit alpha-2-like [K01539; EC 7.2.2.13]
* atp1a3a (113534892): sodium/potassium-transporting ATPase subunit alpha-3-like [K01539; EC 7.2.2.13]
* 113537353: sodium/potassium-transporting ATPase subunit alpha-1 isoform X1 [K01539; EC 7.2.2.13]
* 113537465: sodium/potassium-transporting ATPase subunit alpha-1 isoform X1 [K01539; EC 7.2.2.13]
* 113537466: sodium/potassium-transporting ATPase subunit alpha-1-like isoform X1 [K01539; EC 7.2.2.13]
* 113537467: sodium/potassium-transporting ATPase subunit alpha-1-like isoform X1 [K01539; EC 7.2.2.13]
* atp1a3b (113542326): sodium/potassium-transporting ATPase subunit alpha-3 [K01539; EC 7.2.2.13]
* atp1b2a (113525455): sodium/potassium-transporting ATPase subunit beta-2 [K01540]
* atp1b4 (113529341): protein ATP1B4 [K01540]
* atp1b2b (113531472): sodium/potassium-transporting ATPase subunit beta-2-like [K01540]
* atp1b1a (113532514): sodium/potassium-transporting ATPase subunit beta-233-like [K01540]
* atp1b1b (113535472): sodium/potassium-transporting ATPase subunit beta-233-like [K01540]
* atp1b3b (113539216): sodium/potassium-transporting ATPase subunit beta-3-like [K01540]
* eno3 (113525451): beta-enolase-like [K01689; EC 4.2.1.11]
* eno1a (113530484): alpha-enolase isoform X1 [K01689; EC 4.2.1.11]
* 113531007: beta-enolase [K01689; EC 4.2.1.11]
* eno1b (113531047): enolase-like [K01689; EC 4.2.1.11]
* eno2 (113535216): gamma-enolase [K01689; EC 4.2.1.11]
* fmn2b (113527706): formin-2 isoform X1 [K02184]
* fmn2a (113545016): formin-2-like [K02184]
* daam1a (113534011): disheveled-associated activator of morphogenesis 1-like [K04512]
* daam2 (113545044): disheveled-associated activator of morphogenesis 2 isoform X1 [K04512]
* daam1b (113545219): disheveled-associated activator of morphogenesis 1-like isoform X1 [K04512]
* thbs2b (113527559): thrombospondin-2-like [K04659]
* thbs4b (113535788): thrombospondin-4-B [K04659]
* comp (113535794): cartilage oligomeric matrix protein [K04659]
* thbs4a (113537015): thrombospondin-4-B-like isoform X1 [K04659]
* thbs3a (113542555): thrombospondin-3 [K04659]
* thbs3b (113543811): thrombospondin-3b-like [K04659]
* thbs2a (113544301): thrombospondin-2-like [K04659]
* dcn (113531704): decorin [K04660]
* lama1 (113526878): laminin, alpha 1/2 [K05637]
* lama2 (113536689): laminin, alpha 1/2 [K05637]
* actb1 (113535507): actin, cytoplasmic 1 isoform X1 [K05692]
* actb2 (113535975): actin, cytoplasmic 1 [K05692]
* vclb (113524871): vinculin-like [K05700]
* vcla (113539098): vinculin isoform X1 [K05700]
* fn1a (113524456): fibronectin-like isoform X1 [K05717]
* itgb1a (113526587): integrin beta-1-like isoform X1 [K05719]
* 113543105: integrin beta-1-like isoform X1 [K05719]
* myl1 (113526040): myosin light chain 1, skeletal muscle isoform-like [K05738]
* diaph1 (113529703): protein diaphanous homolog 1 [K05740]
* diaph2 (113528845): protein diaphanous homolog 2 isoform X1 [K05741]
* diaph3 (113534602): protein diaphanous homolog 3-like isoform X1 [K05745]
* tnnc1b (113530766): troponin C, slow skeletal and cardiac muscles-like [K05865]
* 113538013: troponin C, slow skeletal and cardiac muscles [K05865]
* sptan1 (113543061): spectrin alpha chain, non-erythrocytic 1 isoform X1 [K06114]
* sptbn4 (113526807): spectrin beta chain, non-erythrocytic 4 isoform X1 [K06115]
* sptbn5 (113530132): spectrin beta chain, non-erythrocytic 5 [K06115]
* sptbn4a (113531485): spectrin beta chain, non-erythrocytic 4-like [K06115]
* sptbn1 (113536535): spectrin beta chain, non-erythrocytic 1 isoform X1 [K06115]
* 113544387: spectrin beta chain, non-erythrocytic 1-like [K06115]
* col1a1b (113527704): collagen alpha-1(I) chain-like isoform X1 [K06236]
* col1a1a (113528288): collagen alpha-1(I) chain-like isoform X1 [K06236]
* col1a2 (113536150): collagen alpha-2(I) chain isoform X1 [K06236]
* col4a2 (113524018): collagen alpha-2(IV) chain isoform X1 [K06237]
* col4a1 (113524036): collagen alpha-1(IV) chain [K06237]
* col4a5 (113540097): collagen alpha-5(IV) chain isoform X1 [K06237]
* col4a6 (113540158): collagen alpha-6(IV) chain isoform X1 [K06237]
* col4a4 (113544650): collagen alpha-4(IV) chain-like isoform X1 [K06237]
* col4a3 (113544652): collagen alpha-5(IV) chain-like isoform X1 [K06237]
* 113546386: collagen alpha-4(IV) chain-like isoform X1 [K06237]
* 113546387: collagen alpha-5(IV) chain-like isoform X1 [K06237]
* 113524673: collagen alpha-3(VI) chain-like [K06238]
* 113526514: collagen alpha-6(VI) chain-like [K06238]
* 113526515: collagen alpha-6(VI) chain-like [K06238]
* 113526658: collagen alpha-4(VI) chain-like [K06238]
* col6a1 (113526793): collagen alpha-1(VI) chain [K06238]
* col6a3 (113529892): collagen alpha-3(VI) chain isoform X1 [K06238]
* 113541991: collagen alpha-4(VI) chain-like [K06238]
* col6a2 (113542666): collagen alpha-2(VI) chain isoform X1 [K06238]
* agrn (113530416): agrin [K06254]
* hspg2 (113530313): basement membrane-specific heparan sulfate proteoglycan core protein [K06255]
* sdc1 (113538930): syndecan-1 [K06257]
* 113533168: dystroglycan 1 [K06265]
* dag1 (113538009): dystroglycan 1 [K06265]
* tln2b (113529645): talin [K06271]
* tln1 (113543558): talin [K06271]
* zyx (113533931): zyxin [K06273]
* itga2b (113528575): integrin alpha-IIb isoform X1 [K06476]
* itga1 (113544054): integrin alpha-1 [K06480]
* itga2.2 (113543990): integrin alpha-2 [K06481]
* itga3b (113527738): integrin alpha-3-like [K06482]
* itga3a (113528239): integrin alpha-3-like [K06482]
* itga4 (113547042): integrin alpha-4 isoform X1 [K06483]
* itga5 (113530454): integrin alpha-5 [K06484]
* itga6a (113526262): integrin alpha-6 isoform X1 [K06485]
* itga6b (113537491): integrin alpha-6-like isoform X1 [K06485]
* 113542800: integrin alpha-6-like isoform X1 [K06485]
* itgav (113525923): integrin alpha-V-like [K06487]
* itgb3b (113527252): integrin beta-3-like isoform X1 [K06493]
* itgb3a (113528642): integrin beta-3-like [K06493]
* itgb4 (113525460): integrin beta-4-like [K06525]
* itga8 (113532824): integrin alpha-8 [K06584]
* itga9 (113541975): integrin alpha-9 isoform X1 [K06585]
* itga10 (113542341): integrin alpha-10 [K06586]
* itga11b (113530205): integrin alpha-11-like [K06587]
* itga11a (113541018): integrin alpha-11 [K06587]
* itgb5 (113525974): integrin beta-5 [K06588]
* itgb6 (113533143): integrin beta-6 [K06589]
* itgb7 (113545835): integrin beta-7 [K06590]
* itgb8 (113536278): integrin beta-8 [K06591]
* vcana (113537001): versican core protein [K06793]
* fbn1 (113525464): fibrillin-1-like [K06825]
* nid2a (113534088): nidogen-2 [K06826]
* nid1a (113536556): nidogen-1 [K06826]
* dsc2l (113545248): desmocollin 2 [K07601]
* vim (113534180): vimentin-like [K07606]
* vimr1 (113543197): vimentin-like [K07606]
* viml (113546474): vimentin A2-like isoform X1 [K07606]
* desma (113525892): desmin-like isoform X1 [K07610]
* ngs (113531848): desmin-like isoform X1 [K07610]
* desmb (113538254): desmin-like [K07610]
* lmnl3 (113536701): lamin-L(III)-like [K07611]
* lmnb1 (113543592): lamin-B1 [K07611]
* lmnb2 (113543697): lamin-B2 [K07611]
* bgnb (113530763): biglycan [K08118]
* bgna (113535354): biglycan [K08118]
* capn3a (113538734): calpain-3-like [K08573; EC 3.4.22.54]
* ank2a (113525467): ankyrin-2-like isoform X1 [K09255]
* ank2b (113540676): ankyrin-2 isoform X1 [K09255]
* ank3b (113527755): ankyrin-3 isoform X1 [K09259]
* 113534106: ankyrin-3-like isoform X1 [K09259]
* 113543071: tropomyosin alpha-4 chain-like isoform X1 [K09290]
* tpm3 (113543831): tropomyosin alpha-3 chain isoform X1 [K09290]
* csrp1b (113531295): cysteine and glycine-rich protein 1-like [K09377]
* 113540234: cysteine and glycine-rich protein 1-like [K09377]
* jupa (113527766): junction plakoglobin-like [K10056]
* 113528984: junction plakoglobin-like [K10056]
* myh11a (113525053): myosin-11-like isoform X1 [K10352]
* 113525577: myosin-9-like [K10352]
* myh9b (113534318): myosin-9 isoform X1 [K10352]
* acta1b (113541505): actin, alpha skeletal muscle 2 [K10354]
* capza1b (113531169): F-actin-capping protein subunit alpha-1 [K10364]
* capza1a (113534427): F-actin-capping protein subunit alpha-1-like [K10364]
* dmd (113535456): dystrophin-like isoform X1 [K10366]
* tmod1 (113525059): tropomodulin-1-like [K10370]
* tmod4 (113533683): tropomodulin-4 [K10370]
* tmod2 (113534768): tropomodulin-2-like [K10370]
* tnni1c (113526731): troponin I, slow skeletal muscle-like [K10371]
* 113528756: troponin I, slow skeletal muscle-like [K10371]
* tnni4b.1 (113528818): troponin I, slow skeletal muscle-like [K10371]
* 113529382: troponin I, slow skeletal muscle-like isoform X1 [K10371]
* 113529383: troponin I, slow skeletal muscle-like [K10371]
* tnni1d (113531744): troponin I, slow skeletal muscle-like [K10371]
* tnni4a (113532364): troponin I, slow skeletal muscle-like isoform X1 [K10371]
* tnni1b (113536280): troponin I, slow skeletal muscle [K10371]
* tnnt1 (113525300): troponin T, slow skeletal muscle-like isoform X1 [K10372]
* tpm1 (113529987): tropomyosin alpha-1 chain isoform X1 [K10373]
* 113536635: tropomyosin alpha-1 chain-like [K10373]
* tpm2 (113543574): tropomyosin beta chain isoform X1 [K10374]
* tpm4b (113533505): tropomyosin alpha-1 chain-like isoform X1 [K10375]
* tpm4a (113536483): tropomyosin alpha-4 chain isoform X1 [K10375]
* dspa (113525283): desmoplakin-like [K10381]
* wu:fi04e12 (113529172): desmoplakin-like isoform X1 [K10381]
* plecb (113526819): plectin-like [K10388]
* pleca (113535939): plectin-like isoform X1 [K10388]
* trim101 (113530449): tripartite motif-containing protein 54-like isoform X1 [K10654]
* trim55b (113541317): tripartite motif-containing protein 55 isoform X1 [K10654]
* 113543001: E3 ubiquitin-protein ligase TRIM63-like isoform X1 [K10654]
* 113530269: troponin C, skeletal muscle-like [K12042]
* 113530767: troponin C, skeletal muscle [K12042]
* 113529733: troponin I, fast skeletal muscle-like [K12043]
* 113529734: troponin I, fast skeletal muscle-like [K12043]
* 113529735: troponin I, fast skeletal muscle-like [K12043]
* 113529873: troponin I, fast skeletal muscle-like [K12043]
* tnni2a.2 (113529874): troponin I, fast skeletal muscle-like [K12043]
* tnnt2b (113526555): troponin T, cardiac muscle isoform X1 [K12045]
* tnnt2d (113529142): troponin T, cardiac muscle isoforms-like [K12045]
* 113532165: troponin T, fast skeletal muscle-like isoform X1 [K12045]
* tnnt3a (113529939): troponin T, fast skeletal muscle isoforms-like isoform X1 [K12046]
* tnnt3b (113546770): troponin T, fast skeletal muscle isoforms-like isoform X1 [K12046]
* actc2 (113524817): actin, alpha cardiac muscle 1 [K12314]
* 113526557: actin, alpha cardiac muscle 1-like [K12314]
* actc1b (113529562): actin, alpha skeletal muscle 2-like [K12314]
* actc1a (113531857): actin, alpha cardiac [K12314]
* acta1a (113537359): actin, alpha cardiac-like [K12314]
* 113538705: actin, alpha cardiac muscle 1-like [K12314]
* acte1 (113546513): actin, alpha cardiac muscle 1-like [K12314]
* mybpc1 (113529630): myosin-binding protein C, slow-type isoform X1 [K12557]
* mybpc2a (113528231): myosin-binding protein C, fast-type [K12558]
* mybpc2b (113546530): myosin-binding protein C, fast-type-like isoform X1 [K12558]
* sgcd (113541637): delta-sarcoglycan [K12563]
* sgcg (113539408): gamma-sarcoglycan [K12564]
* sgca (113527705): alpha-sarcoglycan [K12565]
* sgcb (113546782): beta-sarcoglycan [K12566]
* ttn.2 (113525688): titin-like [K12567; EC 2.7.11.1]
* ttn.1 (113525696): titin-like isoform X1 [K12567; EC 2.7.11.1]
* mybpc3 (113540892): myosin-binding protein C, cardiac-type [K12568]
* emd (113530878): emerin [K12569]
* lmna (113533930): lamin [K12641]
* pkp2 (113530092): plakophilin 2 [K12642]
* zgc:163073 (113527501): myosin light polypeptide 6-like [K12750]
* 113531068: myosin light chain 1, cardiac muscle-like [K12750]
* myl4 (113543886): myosin light chain 4-like [K12750]
* 113543209: myosin light chain 5-like isoform X1 [K12753]
* myl7 (113546002): myosin regulatory light chain 2, atrial isoform [K12754]
* myl9b (113529804): myosin regulatory light polypeptide 9 [K12755]
* myl9a (113530437): myosin regulatory light polypeptide 9-like [K12755]
* mylpfa (113528434): myosin regulatory light chain 2, skeletal muscle isoform type 2 [K12758]
* mylpfb (113547537): myosin regulatory light chain 2, skeletal muscle isoform type 2-like [K12758]
* elna (113543068): elastin [K14211]
* fhl1a (113529390): four and a half LIM domains protein 1-like isoform X1 [K14365]
* fhl1b (113538482): four and a half LIM domains protein 1-like isoform X1 [K14365]
* fhl2a (113525940): four and a half LIM domains protein 2 [K14380]
* fhl2b (113538398): four and a half LIM domains protein 2 [K14380]
* sdc2 (113533872): syndecan-2 [K16336]
* sdc2 (113536222): syndecan-2-A-like [K16336]
* sdc3 (113536094): syndecan 3 [K16337]
* sdc4 (113530509): syndecan 4 [K16338]
* thbs1 (113530102): thrombospondin-1 [K16857]
* thbs1b (113531877): thrombospondin-1-like [K16857]
* fbln1 (113530074): fibulin-1-like isoform X1 [K17307]
* fbln2 (113537932): fibulin-2-like isoform X1 [K17307]
* 113545672: fibulin-2-like [K17307]
* obscnb (113533825): LOW QUALITY PROTEIN: obscurin [K17531; EC 2.7.11.1]
* obscna (113535243): obscurin-like [K17531; EC 2.7.11.1]
* 113526615: myosin-7-like [K17751]
* 113526616: myosin-7-like [K17751]
* 113526618: myosin-7-like [K17751]
* 113543184: myosin-7-like [K17751]
* neb (113525019): nebulin [K18267]
* syne1a (113531883): nesprin-1 [K19326]
* syne1b (113538625): nesprin-1 [K19326]
* sun1a (113527153): SUN domain-containing protein 1/2 [K19347]
* sun2 (113547570): SUN domain-containing protein 1/2 [K19347]
* lbr (113546867): lamin-B receptor isoform X1 [K19532; EC 1.3.1.70]
* col5a2a (113524865): collagen alpha-2(V) chain-like isoform X1 [K19721]
* col5a3b (113524916): collagen alpha-1(XI) chain-like isoform X1 [K19721]
* 113524962: collagen alpha-1(XI) chain-like [K19721]
* col24a1 (113530587): collagen alpha-1(XXIV) chain [K19721]
* col11a2 (113535169): collagen alpha-2(XI) chain isoform X1 [K19721]
* si:ch211-196i2.1 (113535489): collagen alpha-1(I) chain-like isoform X1 [K19721]
* col5a1 (113535605): collagen alpha-1(V) chain isoform X1 [K19721]
* col27a1a (113535745): collagen alpha-1(XXVII) chain A-like [K19721]
* si:dkey-61l1.4 (113536914): collagen alpha-1(I) chain-like isoform X1 [K19721]
* col27a1b (113537104): collagen alpha-1(XXVII) chain isoform X1 [K19721]
* col5a2b (113538333): collagen alpha-2(V) chain-like [K19721]
* col5a3a (113546267): collagen alpha-1(XI) chain-like isoform X1 [K19721]
* col11a1a (113547547): collagen alpha-1(XI) chain [K19721]
* pdlim5a (113525538): PDZ and LIM domain protein 5-like [K19867]
* ldb3b (113527742): LIM domain-binding protein 3-like [K19867]
* pdlim5b (113544775): PDZ and LIM domain protein 5-like isoform X1 [K19867]
* ldb3a (113545759): LIM domain-binding protein 3-like isoform X1 [K19867]
* pdlim7 (113546910): PDZ and LIM domain protein 7 isoform X1 [K19867]
* tcap (113528425): telethonin-like [K19879]
* zmp:0000000930 (113533026): telethonin-like [K19879]
* zgc:165653 (113527722): alpha-actinin-2 isoform X1 [K21073]
* actn3b (113540407): alpha-actinin-3 [K21073]
* ankrd1b (113527675): ankyrin repeat domain-containing protein 1 [K21433]
* ankrd1a (113547735): ankyrin repeat domain-containing protein 1-like [K21433]
* ankrd2 (113541016): ankyrin repeat domain-containing protein 2 [K21434]
* gabrr2a (113534082): nesprin-3 [K21761]
* lmod3 (113530890): leiomodin-3 isoform X1 [K22030]
* lmod2b (113531708): leiomodin-2 isoform X1 [K22030]
* lmod1a (113536035): leiomodin-1-like [K22030]
* lmod1b (113539655): leiomodin-1 [K22030]
* sspn (113534386): sarcospan [K22194]
* fbn3 (113526288): fibrillin-2-like [K23342]
* fbn2 (113543506): fibrillin-2 isoform X1 [K23342]
* pdlim3b (113529227): PDZ and LIM domain protein 3 isoform X1 [K23353]
* pdlim2 (113533378): PDZ and LIM domain protein 2-like isoform X1 [K23353]
* pdlim1 (113545477): PDZ and LIM domain protein 1 [K23353]
* pdlim3a (113547329): PDZ and LIM domain protein 3-like [K23353]
* sptbn2 (113531476): spectrin beta chain, non-erythrocytic 1-like [K23932]
* fmnl2a (113524571): formin-like protein 2 isoform X1 [K23957]
* fmnl1a (113528263): formin-like protein 1 [K23957]
* fmnl3 (113530457): formin-like protein 3 isoform X1 [K23957]
* fmnl1b (113534107): formin-like protein 1 [K23957]
* fmnl2b (113538474): formin-like protein 2 isoform X1 [K23957]
* inf2 (113529670): inverted formin-2 isoform X1 [K23958]
* snta1 (113532075): alpha-syntrophin [K24063]
* sntb1 (113542574): beta-syntrophin [K24064]
* 113540092: synaptopodin-2-like isoform X1 [K24066]
* 113531012: myosin heavy chain, fast skeletal muscle-like [K24220]
* myhb (113532653): myosin heavy chain, fast skeletal muscle-like [K24220]
* 113539456: myosin heavy chain, fast skeletal muscle-like [K24220]
* 113539522: myosin heavy chain, fast skeletal muscle isoform X1 [K24220]
* 113539523: myosin heavy chain, fast skeletal muscle-like isoform X1 [K24220]
* fhl3a (113526796): four and a half LIM domains protein 3 [K24414]
* fhl3b (113547103): four and a half LIM domains protein 3 [K24414]
* nrap (113527337): nebulin-related-anchoring protein [K24421]
* mybphb (113533568): myosin-binding protein H isoform X1 [K24494]
* myom2a (113530291): myomesin-2-like isoform X1 [K24495]
* myom3 (113533048): myomesin-3-like [K24495]
* myom1b (113540281): myomesin-1 isoform X1 [K24495]
* myom1a (113540420): myomesin-2-like isoform X1 [K24495]
* myom2b (113542093): myomesin-2 [K24495]
* nebl (113543028): nebulette [K25865]
* myoz2b (113524518): myozenin-2-like [K26050]
* myoz1b (113527574): myozenin-1-like [K26050]
* myoz3a (113529724): myozenin-2-like [K26050]
* myoz2a (113540023): myozenin-2 [K26050]
* myoz3 (113541735): myozenin-3 [K26050]
* myoz1a (113543627): myozenin-1 [K26050]
* dtna (113533804): dystrobrevin alpha [K26998]
* sgce (113535979): epsilon-sarcoglycan [K27061]
* xirp2b (113526023): xin actin-binding repeat-containing protein [K27381]
* xirp2a (113538267): xin actin-binding repeat-containing protein [K27381]
* zgc:172076 (113529517): creatine kinase, testis isozyme-like [K27382; EC 2.7.3.2]
* ckma (113531202): creatine kinase M-type-like [K27382; EC 2.7.3.2]
* ckmb (113533027): creatine kinase M-type-like [K27382; EC 2.7.3.2]
* 113525442: filamin-C-like [K27393]
* flncb (113532351): filamin-C isoform X1 [K27393]
* tmem43 (113539739): transmembrane protein 43 [K27488]
